One subsystem of EMBL GEMs actinobacterium LLX17, a genome-scale metabolic model of actinobacterium LLX17: 11 reactions and 12 genes.
The model file names no subsystems; reactions are grouped by the subsystem or pathway that their identifiers have in BiGG, VMH, KEGG or MetaCyc, so a group may be only a fragment of its pathway.

reaction | equation | compartment | EC | gene rule | PMID
Oxoglutarate dehydrogenase (dihydrolipoamide S-succinyltransferase) | Coenzyme A + S Succinyldihydrolipoamide → Succinyl-CoA + Dihydrolipoamide | cytosol | 2.3.1.61 | WP_023645709.1 | -
Succinyl-CoA synthetase (ADP-forming) | ATP + Coenzyme A + Succinate ⇌ ADP + Phosphate + Succinyl-CoA | cytosol | 6.2.1.5 | WP_023646915.1 and WP_023646916.1 | -
Fumarase | Fumarate + H2O ⇌ L-Malate | cytosol | 4.2.1.2 | WP_023645330.1 | -
Malate dehydrogenase | L-Malate + Nicotinamide adenine dinucleotide ⇌ H+ + Nicotinamide adenine dinucleotide - reduced + Oxaloacetate | cytosol | 1.1.1.37 | WP_023646906.1 | -
Citrate synthase | Acetyl-CoA + H2O + Oxaloacetate → Citrate + Coenzyme A + H+ | cytosol | 2.3.3.3 | WP_023645222.1 or WP_023646989.1 | -
Aconitase | Citrate ⇌ Isocitrate | cytosol | 4.2.1.3 | WP_023646232.1 | -
Isocitrate dehydrogenase (NADP) | Isocitrate + Nicotinamide adenine dinucleotide phosphate ⇌ 2-Oxoglutarate + CO2 + Nicotinamide adenine dinucleotide phosphate - reduced | cytosol | 1.1.1.42 | WP_023647259.1 | -
2 oxoglutarate decarboxylase | 2-Oxoglutarate + H+ → CO2 + Succinic semialdehyde | cytosol | 4.1.1.71 | WP_023646610.1 | -
Citrate lyase | Citrate → Acetate + Oxaloacetate | cytosol | 4.1.3.6 | WP_051339084.1 | -
Malate dehydrogenase (ubiquinone 8 as acceptor) | L-Malate + Ubiquinone-8 → Oxaloacetate + Ubiquinol-8 | cytosol | - | WP_051339133.1 | -
Malate dehydrogenase (menaquinone 8 as acceptor) | L-Malate + Menaquinone 8 → Menaquinol 8 + Oxaloacetate | cytosol | - | WP_051339133.1 | -

Genes: WP_023646232.1, WP_023645709.1, WP_051339084.1, WP_023645222.1, WP_023646989.1, WP_023645330.1, WP_023647259.1, WP_023646906.1, WP_051339133.1, WP_023646610.1, WP_023646915.1, WP_023646916.1

Subsystem: Citric Acid Cycle